Organism: Litoreibacter janthinus. Proteins placed by automatic annotation (unreviewed entries).

Sub-pathway: 2-hydroxy-3-oxobutyl phosphate from D-ribulose 5-phosphate
Step 1 of 1: 3,4-dihydroxy-2-butanone-4-phosphate synthase (EC 4.1.99.12). Genes: ribB (SAMN04488002_2107, A0A1I6GX72)
  D-ribulose 5-phosphate = (2S)-2-hydroxy-3-oxobutyl phosphate + formate + H(+) [RHEA:18457]

Sub-pathway: 5-amino-6-(D-ribitylamino)uracil from GTP
Step 1 of 4: GTP cyclohydrolase II (EC 3.5.4.25). Genes: ribA (SAMN04488002_0778, A0A1I6G2I3)
  GTP + 4 H2O = 2,5-diamino-6-hydroxy-4-(5-phosphoribosylamino)-pyrimidine + formate + 2 phosphate + 3 H(+) [RHEA:23704]
Step 2 of 4: diaminohydroxyphosphoribosylaminopyrimidine deaminase (EC 3.5.4.26); 5-amino-6-(5-phosphoribosylamino)uracil reductase (EC 1.1.1.193). Genes: SAMN04488002_3195 (A0A1I6HNH6)
  2,5-diamino-6-hydroxy-4-(5-phosphoribosylamino)-pyrimidine + H2O + H(+) = 5-amino-6-(5-phospho-D-ribosylamino)uracil + NH4(+) [RHEA:21868]
  5-amino-6-(5-phospho-D-ribitylamino)uracil + NADP(+) = 5-amino-6-(5-phospho-D-ribosylamino)uracil + NADPH + H(+) [RHEA:17845]

Sub-pathway: riboflavin from 2-hydroxy-3-oxobutyl phosphate and 5-amino-6-(D-ribitylamino)uracil
Step 1 of 2: 6,7-dimethyl-8-ribityllumazine synthase (EC 2.5.1.78). Genes: ribH (SAMN04488002_0395, A0A1I6FVD7), ribH (SAMN04488002_3186, A0A1I6HN27)
  (2S)-2-hydroxy-3-oxobutyl phosphate + 5-amino-6-(D-ribitylamino)uracil = 6,7-dimethyl-8-(1-D-ribityl)lumazine + phosphate + 2 H2O + H(+) [RHEA:26152]

Pathway: riboflavin biosynthesis (cofactor biosynthesis) in Litoreibacter janthinus.
